# Photosynthesis > photophosphorylation > chlororespiration > NADH dehydrogenase-like (NDH) complex > subcomplex B > component PnsB2/NDF2

Organism: Davidia involucrata
Source: MapMan bin assignment (PLAZA 5.0)

Genes assigned to this bin (1):
- Dinv14582

Identifier: 1.1.8.1.3.2
Parent bin: Photosynthesis > photophosphorylation > chlororespiration > NADH dehydrogenase-like (NDH) complex > subcomplex B
